A KEGG organism pathway
Organism: Cynoglossus semilaevis (tongue sole) (Eukaryotes > Animals > Fishes > other Teleostei)
The steps and any description are KEGG's general ones. This genome's genes are matched to them by orthology.

Genes:
- 103380007: AMP deaminase 3-like isoform X1 [K01490; EC 3.5.4.6]
- ampd1 (103384665): AMP deaminase 1 [K01490; EC 3.5.4.6]
- 103385068: AMP deaminase 2-like [K01490; EC 3.5.4.6]
- ampd2a (103385892): AMP deaminase 2-like isoform X7 [K01490; EC 3.5.4.6]
- ampd3a (103398400): AMP deaminase 3-like isoform X2 [K01490; EC 3.5.4.6]
- atp1a3b (103387990): sodium/potassium-transporting ATPase subunit alpha-3 isoform X1 [K01539; EC 7.2.2.13]
- 103389243: sodium/potassium-transporting ATPase subunit alpha-1 isoform X1 [K01539; EC 7.2.2.13]
- 103393877: sodium/potassium-transporting ATPase subunit alpha-3 [K01539; EC 7.2.2.13]
- 103396779: sodium/potassium-transporting ATPase subunit alpha-2-like [K01539; EC 7.2.2.13]
- 103396780: sodium/potassium-transporting ATPase subunit alpha-2-like [K01539; EC 7.2.2.13]
- 103378112: sodium/potassium-transporting ATPase subunit beta-3-like [K01540]
- atp1b1a (103399971): sodium/potassium-transporting ATPase subunit beta-1 [K01540]
- eno1a (103385052): alpha-enolase isoform X1 [K01689; EC 4.2.1.11]
- eno1b (103385757): alpha-enolase-like [K01689; EC 4.2.1.11]
- eno2 (103387957): gamma-enolase isoform X1 [K01689; EC 4.2.1.11]
- eno3 (103389946): beta-enolase isoform X2 [K01689; EC 4.2.1.11]
- 103393774: gamma-enolase-like isoform X2 [K01689; EC 4.2.1.11]
- daam2 (103377950): disheveled-associated activator of morphogenesis 2 [K04512]
- daam1b (103380817): disheveled-associated activator of morphogenesis 1 isoform X1 [K04512]
- 103381578: thrombospondin-2-like [K04659]
- thbs2a (103387278): thrombospondin-2 isoform X1 [K04659]
- thbs3a (103388114): thrombospondin-3 [K04659]
- thbs4b (103390445): thrombospondin-4-B [K04659]
- comp (103395640): cartilage oligomeric matrix protein [K04659]
- thbs4a (103398290): thrombospondin-4 [K04659]
- 103382665: decorin [K04660]
- lama2 (103381240): laminin subunit alpha-2 [K05637]
- lama1 (103392033): laminin subunit alpha-1 [K05637]
- actb1 (103383494): actin, cytoplasmic 2 [K05692]
- actb2 (103393304): actin, beta [K05692]
- 103381500: vinculin [K05700]
- 103387439: vinculin-like [K05700]
- 103378692: fibronectin-like [K05717]
- fn1a (103392484): fibronectin-like [K05717]
- itgb1a (103377032): integrin beta-1 isoform X1 [K05719]
- 103396775: integrin beta-1-like [K05719]
- myl1 (103392238): myosin light chain 1 [K05738]
- diaph1 (103390936): protein diaphanous homolog 1 isoform X1 [K05740]
- diaph2 (103390522): protein diaphanous homolog 2 isoform X3 [K05741]
- diaph3 (103378652): protein diaphanous homolog 3 [K05745]
- sptan1 (103389345): spectrin alpha chain, non-erythrocytic 1 isoform X1 [K06114]
- sptbn4b (103377892): spectrin beta chain, non-erythrocytic 4 isoform X1 [K06115]
- sptbn5 (103382121): spectrin beta chain, non-erythrocytic 5-like [K06115]
- sptbn1 (103383402): spectrin beta chain, non-erythrocytic 1-like isoform X1 [K06115]
- col1a1b (103381814): collagen type I alpha [K06236]
- col1a1a (103393603): collagen type I alpha [K06236]
- col1a2 (103394149): collagen alpha-2(I) chain [K06236]
- col4a3 (103378334): collagen alpha-5(IV) chain-like isoform X1 [K06237]
- col4a4 (103378380): collagen alpha-4(IV) chain-like [K06237]
- col4a6 (103386168): collagen alpha-6(IV) chain isoform X1 [K06237]
- col4a5 (103386192): collagen alpha-5(IV) chain [K06237]
- col4a2 (103392136): collagen alpha-2(IV) chain [K06237]
- col4a1 (103392140): collagen alpha-1(IV) chain [K06237]
- 103396029: collagen alpha-1(IV) chain-like isoform X1 [K06237]
- 103396079: collagen alpha-4(IV) chain-like [K06237]
- col6a4a (103388122): LOW QUALITY PROTEIN: collagen alpha-6(VI) chain [K06238]
- 103392061: collagen alpha-2(VI) chain-like [K06238]
- col6a3 (103392341): LOW QUALITY PROTEIN: collagen alpha-3(VI) chain-like [K06238]
- col6a2 (103396226): collagen alpha-2(VI) chain [K06238]
- col6a1 (103396256): LOW QUALITY PROTEIN: collagen alpha-1(VI) chain [K06238]
- agrn (103384898): agrin isoform X1 [K06254]
- hspg2 (103385274): basement membrane-specific heparan sulfate proteoglycan core protein isoform X7 [K06255]
- 103385466: dystroglycan 1 [K06265]
- dag1 (103386487): dystroglycan [K06265]
- 103379362: talin-2-like [K06271]
- tln2b (103380019): talin-2 [K06271]
- tln1 (103389159): talin-1 isoform X1 [K06271]
- zyx (103387934): zyxin [K06273]
- itga1 (103390416): integrin alpha-1 [K06480]
- itga2.2 (103397740): integrin alpha-2 [K06481]
- itga3b (103382104): integrin alpha-3 isoform X2 [K06482]
- 103393404: integrin alpha-3-like [K06482]
- itga4 (103391801): integrin alpha-4 [K06483]
- itga5 (103385260): integrin alpha-5-like isoform X1 [K06484]
- 103386290: integrin alpha-5-like [K06484]
- 103390617: integrin alpha-6-like [K06485]
- itga6a (103391840): integrin alpha-6-like [K06485]
- itga6b (103395903): integrin alpha-6 isoform X1 [K06485]
- itgav (103392367): integrin alpha-V [K06487]
- itgb3b (103381463): integrin beta-3 [K06493]
- itgb3a (103393124): LOW QUALITY PROTEIN: integrin beta-3-like [K06493]
- itgb4 (103382112): integrin beta-4 isoform X1 [K06525]
- itga7 (103386373): integrin alpha-7 isoform X1 [K06583]
- itga8 (103388400): integrin alpha-8 [K06584]
- itga9 (103387563): integrin alpha-9 [K06585]
- itga10 (103388244): integrin alpha-10 [K06586]
- itga11b (103379713): integrin alpha 11 [K06587]
- itga11a (103398479): integrin alpha-11 [K06587]
- itgb5 (103391620): integrin beta-5 [K06588]
- itgb6 (103378678): integrin beta-6 isoform X1 [K06589]
- itgb8 (103394627): integrin beta-8 isoform X1 [K06591]
- fbn1 (103378839): fibrillin 1 [K06825]
- 103383409: nidogen-1-like [K06826]
- nid1a (103387613): nidogen-1 [K06826]
- nid2a (103389772): nidogen-2 [K06826]
- dsc2l (103396334): desmocollin-1-like isoform X1 [K07601]
- vimr1 (103386364): desmin-like [K07606]
- vimr2 (103390530): keratin, type II cytoskeletal 7-like [K07606]
- viml (103396409): vimentin [K07606]
- lmnb2 (103396903): lamin-B2 [K07611]
- col9a1a (103383179): collagen type IX alpha [K08131]
- col9a3 (103385425): collagen alpha-3(IX) chain [K08131]
- col9a1b (103387288): collagen alpha-1(IX) chain [K08131]
- col9a1c (103394184): collagen type IX alpha [K08131]
- col9a2 (103394209): collagen alpha-2(IX) chain [K08131]
- capn3b (103380923): calpain-3-like isoform X1 [K08573; EC 3.4.22.54]
- capn3a (103381555): calpain-3-like [K08573; EC 3.4.22.54]
- ank2b (103385245): ankyrin-2-like isoform X1 [K09255]
- 103381653: ankyrin-3 [K09259]
- ank3 (103387059): ankyrin-3 [K09259]
- tpm3 (103394465): tropomyosin 3 [K09290]
- csrp2 (103383058): cysteine and glycine-rich protein 2 [K09377]
- 103386536: cysteine and glycine-rich protein 1-like [K09377]
- csrp3 (103398380): cysteine and glycine-rich protein 3 [K09377]
- jupa (103384343): junction plakoglobin [K10056]
- myl2a (103386220): myosin regulatory light chain 2 [K10351]
- myl2b (103397433): myosin regulatory light chain 2, ventricular/cardiac muscle isoform [K10351]
- 103383562: myosin-9-like isoform X1 [K10352]
- 103383769: myosin-10-like [K10352]
- myh11b (103384060): myosin-11 [K10352]
- 103393402: myosin-10-like [K10352]
- 103393680: myosin-9 isoform X1 [K10352]
- capza2 (103379585): F-actin-capping protein subunit alpha-2 [K10364]
- capza1b (103384405): F-actin-capping protein subunit alpha-1 [K10364]
- capza1a (103386565): F-actin-capping protein subunit alpha-1-like [K10364]
- capzb (103385843): F-actin-capping protein subunit beta isoform X1 [K10365]
- dmd (103389473): dystrophin [K10366]
- tmod2 (103379076): tropomodulin [K10370]
- tmod1 (103384130): tropomodulin [K10370]
- tmod4 (103388703): tropomodulin [K10370]
- tnnt1 (103393725): troponin T, slow skeletal muscle [K10372]
- 103379363: tropomyosin alpha-1 chain-like isoform X1 [K10373]
- tpm1 (103380020): tropomyosin alpha-1 chain isoform X3 [K10373]
- 103389160: tropomyosin 2 [K10374]
- 103396474: tropomyosin 4 [K10375]
- tpm4a (103397000): tropomyosin 4 [K10375]
- dspa (103396289): desmoplakin isoform X1 [K10381]
- trim54 (103381265): tripartite motif-containing protein 54 [K10653]
- trim55 (103377129): tripartite motif-containing protein 55 [K10654]
- trim101 (103385157): tripartite motif-containing protein 54-like isoform X3 [K10654]
- 103398722: E3 ubiquitin-protein ligase TRIM63-like [K10654]
- 103392343: E3 ubiquitin-protein ligase TRIM63 [K10655; EC 2.3.2.27]
- 103379932: troponin I, fast skeletal muscle-like [K12043]
- 103379933: troponin I, fast skeletal muscle-like isoform X1 [K12043]
- 103379934: troponin I, fast skeletal muscle-like [K12043]
- 103379937: troponin I, fast skeletal muscle-like [K12043]
- 103379938: troponin I, fast skeletal muscle-like [K12043]
- 103379939: troponin I, fast skeletal muscle-like [K12043]
- acta1b (103378615): actin, alpha skeletal muscle-like [K12314]
- 103378761: actin, alpha cardiac muscle 1-like isoform X1 [K12314]
- actc1a (103381182): actin, alpha cardiac [K12314]
- acta1a (103383882): actin, alpha skeletal muscle-like isoform X1 [K12314]
- 103386973: actin, alpha cardiac [K12314]
- 103391372: actin-85C-like [K12314]
- mybpc1 (103382685): myosin-binding protein C, slow-type [K12557]
- 103382023: myosin-binding protein C, fast-type [K12558]
- mybpc2a (103392875): myosin-binding protein C, fast-type [K12558]
- sgcd (103395598): delta-sarcoglycan [K12563]
- sgcg (103377615): gamma-sarcoglycan [K12564]
- sgca (103381815): alpha-sarcoglycan [K12565]
- sgcb (103397804): beta-sarcoglycan [K12566]
- 103391545: titin-like [K12567; EC 2.7.11.1]
- ttn.1 (103392380): titin-like [K12567; EC 2.7.11.1]
- mybpc3 (103378697): myosin-binding protein C, cardiac-type [K12568]
- emd (103385061): emerin [K12569]
- lmnl3 (103379225): lamin-L(III)-like [K12641]
- lmna (103388831): lamin isoform X1 [K12641]
- 103393959: lamin-A-like isoform X1 [K12641]
- pkp2 (103382817): plakophilin 2 [K12642]
- myl13 (103396388): myosin light chain 3 [K12749]
- 103390188: myosin light chain 4 [K12750]
- 103390377: myosin regulatory light chain 5 [K12753]
- myl7 (103397746): myosin regulatory light chain 2, atrial isoform [K12754]
- myl9b (103386121): myosin regulatory light polypeptide 9 [K12755]
- mylpfb (103381607): myosin regulatory light chain 2, skeletal muscle isoform-like [K12758]
- mylpfa (103392671): myosin regulatory light chain 2, skeletal muscle isoform [K12758]
- elna (103378140): elastin [K14211]
- fhl1a (103391425): four and a half LIM domains protein 1 [K14365]
- 103394871: four and a half LIM domains protein 1-like [K14365]
- fhl2a (103391711): four and a half LIM domains protein 2 [K14380]
- sdc3 (103394343): syndecan 3 [K16337]
- sdc4 (103386207): syndecan 4 [K16338]
- thbs1b (103381239): thrombospondin-1-like [K16857]
- 103393533: thrombospondin-1-like [K16857]
- fbln1 (103380317): fibulin-1-like isoform X1 [K17307]
- fbln1 (103382895): fibulin-1 [K17307]
- fbln2 (103385524): LOW QUALITY PROTEIN: fibulin-2 [K17307]
- obscna (103393772): LOW QUALITY PROTEIN: obscurin-like [K17531; EC 2.7.11.1]
- obscnb (103396332): obscurin [K17531; EC 2.7.11.1]
- 103396567: myosin-7-like isoform X1 [K17751]
- 103396568: myosin-7-like [K17751]
- neb (103391651): nebulin isoform X1 [K18267]
- syne1 (103380484): nesprin-1 [K19326]
- 103380674: nesprin-1-like [K19326]
- 103382241: SUN domain-containing protein 1-like [K19347]
- 103391454: SUN domain-containing protein 2-like [K19347]
- sun1b (103393038): SUN domain-containing protein 1 isoform X2 [K19347]
- sun2 (107988999): SUN domain-containing protein 2 [K19347]
- lbr (103380676): lamin-B receptor isoform X2 [K19532; EC 1.3.1.70]
- ldb3b (103381527): LIM domain-binding protein 3-like isoform X1 [K19867]
- 103386977: PDZ and LIM domain protein 7 [K19867]
- pdlim5b (103390141): PDZ and LIM domain protein 5-like isoform X1 [K19867]
- pdlim7 (103391235): PDZ and LIM domain protein 7 [K19867]
- 103398160: PDZ and LIM domain protein 5-like [K19867]
- myot (103391480): myotilin [K19875]
- tcap (103393123): telethonin [K19879]
- actn3b (103386535): alpha-actinin-3 [K21073]
- actn2b (103387249): alpha-actinin-2 isoform X1 [K21073]
- ankrd1a (103387164): ankyrin repeat domain-containing protein 1 [K21433]
- ankrd2 (103387305): ankyrin repeat domain-containing protein 2 [K21434]
- syne3 (103384316): nesprin-3 [K21761]
- mypn (103387450): myopalladin [K22028]
- lmod2a (103379877): leiomodin [K22030]
- lmod2b (103382826): leiomodin [K22030]
- lmod3 (103385351): leiomodin [K22030]
- lmod1 (103386697): leiomodin [K22030]
- sspn (103380149): sarcospan [K22194]
- fbn3 (103393961): fibrillin 2/3 [K23342]
- pdlim3 (103383310): PDZ and LIM domain protein 3 isoform X1 [K23353]
- pdlim1 (103387464): PDZ and LIM domain protein 1 [K23353]
- pdlim4 (103395275): PDZ and LIM domain protein 4 [K23353]
- pdlim2 (103398141): PDZ and LIM domain protein 2-like [K23353]
- sptbn2 (103395311): spectrin beta, non-erythrocytic 2 [K23932]
- 103381677: LOW QUALITY PROTEIN: formin-like protein 1 [K23957]
- fmnl2a (103392194): formin-like protein 2 isoform X1 [K23957]
- inf2 (103389267): inverted formin-2 [K23958]
- snta1 (103386731): alpha-syntrophin [K24063]
- sntb2 (103379732): beta-syntrophin [K24064]
- sntb1 (103388451): beta-syntrophin [K24064]
- synpo2a (103390613): synaptopodin-2-like isoform X1 [K24066]
- 103384442: LOW QUALITY PROTEIN: myosin-7B-like [K24220]
- myh7ba (103386323): myosin-7 isoform X1 [K24220]
- 103392864: myosin heavy chain, fast skeletal muscle-like isoform X1 [K24220]
- fhl3a (103387912): LOW QUALITY PROTEIN: four and a half LIM domains protein 3 [K24414]
- fhl3b (103394018): four and a half LIM domains protein 3-like [K24414]
- nrap (103381448): LOW QUALITY PROTEIN: nebulin-related-anchoring protein [K24421]
- 103384559: myosin-binding protein H-like isoform X1 [K24494]
- mybphb (103386533): myosin-binding protein H-like isoform X1 [K24494]
- myom1b (103377461): myomesin-1 [K24495]
- myom2b (103379119): myomesin-2 [K24495]
- myom2a (103383140): LOW QUALITY PROTEIN: M-protein, striated muscle-like [K24495]
- myom1a (103396416): myomesin-1-like isoform X1 [K24495]
- nebl (103377190): nebulette [K25865]
- dtna (103396302): dystrobrevin alpha [K26998]
- sgce (103394137): epsilon-sarcoglycan [K27061]
- 103384141: zeta-sarcoglycan [K27062]
- sgcz (103387458): zeta-sarcoglycan [K27062]
- xirp2a (103389429): xin actin-binding repeat-containing protein [K27381]
- xirp2b (103392169): xin actin-binding repeat-containing protein [K27381]
- ckmb (103377896): creatine kinase M-type [K27382; EC 2.7.3.2]
- 103383365: creatine kinase M-type [K27382; EC 2.7.3.2]
- ckma (103394988): creatine kinase M-type [K27382; EC 2.7.3.2]
- tmem43 (103385835): transmembrane protein 43 [K27488]

This pathway is Cytoskeleton in muscle cells - Cynoglossus semilaevis (tongue sole).
KEGG pathway csem04820
Class: Cellular Processes > Cell motility
